RNA biosynthesis > RNA polymerase I-dependent transcription > transcription termination factor (TTF1)
Glycine max, MapMan bin assignment (MapMan store resource 533)

Identifier: 15.2.6
Parent bin: RNA biosynthesis > RNA polymerase I-dependent transcription

Genes assigned to this bin (1):
- LOC100785842 (RNA polymerase I termination factor)
